Pathway: Pyrimidine metabolism - Spiroplasma chrysopicola
KEGG pathway scr00240
Organism: Spiroplasma chrysopicola (Prokaryotes > Bacteria > Mycoplasmatota > Spiroplasma)
Genes are placed on KEGG's reference pathway by orthology. The organism may not use every step.
Class: Metabolism > Nucleotide metabolism

De novo pyrimidine biosynthesis, glutamine (+ PRPP) => UMP (module M00051, partly present):
1) L-Glutamine => Carbamoyl phosphate. Reaction R00575. No gene is listed for this step.
2) Carbamoyl phosphate => N-Carbamoyl-L-aspartate. Carbamoyl phosphate + L-Aspartate <=> Orthophosphate + N-Carbamoyl-L-aspartate (R01397, EC 2.1.3.2). Catalysed by aspartate carbamoyltransferase catalytic subunit: pyrB (SCHRY_v1c02450).
3) N-Carbamoyl-L-aspartate <=> (S)-Dihydroorotate. (S)-Dihydroorotate + H2O <=> N-Carbamoyl-L-aspartate (R01993, EC 3.5.2.3). Catalysed by dihydroorotase: pyrC (SCHRY_v1c02460).
4) (S)-Dihydroorotate <=> Orotate. (S)-Dihydroorotate + NAD+ <=> Orotate + H+ + NADH (R01869, EC 1.3.1.14). Catalysed by dihydroorotate dehydrogenase electron transfer subunit: pyrK (SCHRY_v1c02470); dihydroorotate dehydrogenase (NAD+) catalytic subunit: pyrD (SCHRY_v1c02480).
5) Orotate + 5-Phospho-alpha-D-ribose 1-diphosphate <=> Orotidine 5'-phosphate. Orotidine 5'-phosphate + Diphosphate <=> Orotate + 5-Phospho-alpha-D-ribose 1-diphosphate (R01870, EC 2.4.2.10). Catalysed by orotate phosphoribosyltransferase: pyrE (SCHRY_v1c02500).
6) Orotidine 5'-phosphate => UMP. Orotidine 5'-phosphate <=> UMP + CO2 (R00965, EC 4.1.1.23). Catalysed by orotidine-5'-phosphate decarboxylase: pyrF (SCHRY_v1c02490).

Pyrimidine ribonucleotide biosynthesis, UMP => UDP/UTP,CDP/CTP (module M00052, partly present):
1) UMP <=> UDP. ATP + UMP <=> ADP + UDP (R00158, EC 2.7.4.22). Catalysed by uridylate kinase: pyrH (SCHRY_v1c03190).
2) UDP <=> UTP. Reaction R00156. No gene is listed for this step.
3) UTP => CTP. ATP + UTP + Ammonia <=> ADP + Orthophosphate + CTP (R00571, EC 6.3.4.2). Catalysed by CTP synthase: pyrG (SCHRY_v1c01640). Alternatively: ATP + UTP + L-Glutamine + H2O <=> ADP + Orthophosphate + CTP + L-Glutamate (R00573, EC 6.3.4.2). Catalysed by CTP synthase: pyrG.
4) CTP <=> CDP. Reaction R00570. No gene is listed for this step.

Further reactions:
UDP => dUDP. dUDP + Thioredoxin disulfide + H2O <=> Thioredoxin + UDP (R02018, EC 1.17.4.1). Catalysed by ribonucleoside-diphosphate reductase alpha chain: nrdA (SCHRY_v1c07110).
dUMP => dTMP. dUMP + 5,10-Methylenetetrahydrofolate <=> Dihydrofolate + dTMP (R02101, EC 2.1.1.45). Catalysed by thymidylate synthase: thyA (SCHRY_v1c03640).
dTMP => dTDP. ATP + dTMP <=> ADP + dTDP (R02094, EC 2.7.4.9). Catalysed by dTMP kinase: tmk (SCHRY_v1c00090).
Uracil => UMP. UMP + Diphosphate <=> Uracil + 5-Phospho-alpha-D-ribose 1-diphosphate (R00966, EC 2.4.2.9). Catalysed by uracil phosphoribosyltransferase: upp (SCHRY_v1c00830).
Uridine => UMP. ATP + Uridine <=> ADP + UMP (R00964, EC 2.7.1.48). Catalysed by uridine kinase: udk (SCHRY_v1c04170).
Uridine => UMP. UTP + Uridine <=> UDP + UMP (R00967). Catalysed by uridine kinase: udk.
Uridine => UMP. GTP + Uridine <=> GDP + UMP (R00968, EC 2.7.1.48). Catalysed by uridine kinase: udk.
Uridine => UMP. ITP + Uridine <=> IDP + UMP (R00970). Catalysed by uridine kinase: udk.
Uridine <=> Uracil. Uridine + Orthophosphate <=> Uracil + alpha-D-Ribose 1-phosphate (R01876, EC 2.4.2.2). Catalysed by pyrimidine-nucleoside phosphorylase: deoA (SCHRY_v1c03670).
Uridine => UMP. dGTP + Uridine <=> dGDP + UMP (R01880). Catalysed by uridine kinase: udk.
Uridine => UMP. dTTP + Uridine <=> dTDP + UMP (R02097). Catalysed by uridine kinase: udk.
Uridine => UMP. dCTP + Uridine <=> dCDP + UMP (R02327). Catalysed by uridine kinase: udk.
Uridine => UMP. dUTP + Uridine <=> dUDP + UMP (R02332). Catalysed by uridine kinase: udk.
dUMP => dUDP. ATP + dUMP <=> ADP + dUDP (R02098, EC 2.7.4.9). Catalysed by dTMP kinase: tmk.
Deoxyuridine => dUMP. ATP + Deoxyuridine <=> ADP + dUMP (R02099, EC 2.7.1.21). Catalysed by thymidine kinase: tdk (SCHRY_v1c00330).
Deoxyuridine <=> Uracil. Deoxyuridine + Orthophosphate <=> Uracil + 2-Deoxy-D-ribose 1-phosphate (R02484, EC 2.4.2.2). Catalysed by pyrimidine-nucleoside phosphorylase: deoA.
Thymidine => dTMP. ATP + Thymidine <=> ADP + dTMP (R01567, EC 2.7.1.21). Catalysed by thymidine kinase: tdk.
Thymidine <=> Thymine + 2-Deoxy-D-ribose 1-phosphate. Thymidine + Orthophosphate <=> Thymine + 2-Deoxy-D-ribose 1-phosphate (R01570, EC 2.4.2.2). Catalysed by pyrimidine-nucleoside phosphorylase: deoA.
Cytosine <=> Cytidine. Cytidine + Orthophosphate <=> Cytosine + alpha-D-Ribose 1-phosphate (R02296, EC 2.4.2.2). Catalysed by pyrimidine-nucleoside phosphorylase: deoA.
Cytidine => CMP. ATP + Cytidine <=> ADP + CMP (R00513, EC 2.7.1.48). Catalysed by uridine kinase: udk.
Cytidine => CMP. UTP + Cytidine <=> UDP + CMP (R00516). Catalysed by uridine kinase: udk.
CMP <=> CDP. ATP + CMP <=> ADP + CDP (R00512, EC 2.7.4.25). Catalysed by CMP/dCMP kinase: cmk (SCHRY_v1c02910).
CDP => dCDP. dCDP + Thioredoxin disulfide + H2O <=> Thioredoxin + CDP (R02024, EC 1.17.4.1). Catalysed by ribonucleoside-diphosphate reductase alpha chain: nrdA.
dCMP => dUMP. dCMP + H2O <=> dUMP + Ammonia (R01663, EC 3.5.4.12). Catalysed by dCMP deaminase: comEB (SCHRY_v1c06440).
Deoxycytidine => dCMP. ATP + Deoxycytidine <=> ADP + dCMP (R01666, EC 2.7.1.74). Catalysed by deoxyadenosine/deoxycytidine kinase: dck (SCHRY_v1c03710).
dCMP <=> dCDP. ATP + dCMP <=> ADP + dCDP (R01665, EC 2.7.4.25). Catalysed by CMP/dCMP kinase: cmk.
Deoxycytidine => Deoxyuridine. Deoxycytidine + H2O <=> Deoxyuridine + Ammonia (R02485, EC 3.5.4.5). Catalysed by cytidine deaminase: cdd (SCHRY_v1c06000).
Cytidine => CMP. GTP + Cytidine <=> GDP + CMP (R00517, EC 2.7.1.48). Catalysed by uridine kinase: udk.
Cytidine => CMP. dATP + Cytidine <=> dADP + CMP (R01548). Catalysed by uridine kinase: udk.
Cytidine => Uridine. Cytidine + H2O <=> Uridine + Ammonia (R01878, EC 3.5.4.5). Catalysed by cytidine deaminase: cdd.
Cytidine => CMP. dGTP + Cytidine <=> dGDP + CMP (R02091). Catalysed by uridine kinase: udk.
Cytidine => CMP. dCTP + Cytidine <=> dCDP + CMP (R02371). Catalysed by uridine kinase: udk.
Cytidine => CMP. dUTP + Cytidine <=> dUDP + CMP (R02372). Catalysed by uridine kinase: udk.
2',3'-Cyclic UMP => 3'-UMP. 2',3'-Cyclic UMP + H2O <=> 3'-UMP (R03538, EC 3.1.4.16). Catalysed by 2',3'-cyclic-nucleotide 2'-phosphodiesterase: ymdB (SCHRY_v1c01020).
2',3'-Cyclic CMP => 3'-CMP. 2',3'-Cyclic CMP + H2O <=> 3'-CMP (R03929, EC 3.1.4.16). Catalysed by 2',3'-cyclic-nucleotide 2'-phosphodiesterase: ymdB.
